Receptor: GRIA1
Organism: Pan troglodytes

Ligands in cell-cell communication lists:
1. CNIH2: listed by ConnectomeDB2025; inferred from the human pair; PMID 23522044
2. PRRT1: listed by ConnectomeDB2025; inferred from the human pair; PMID 34408636